# LOC103829028 targets (part 2 of 3)

Organism: Brassica rapa
Source: PlantRegMap

Genes with the motif in their promoter, continued:
LOC103843681, LOC103843691, LOC103843692, LOC103843700, LOC103843720, LOC103843752, LOC103843753, LOC103843760, LOC103843765, LOC103843771, LOC103843775, LOC103843815, LOC103843816, LOC103843818, LOC103843827, LOC103843828, LOC103843832, LOC103843854, LOC103843855, LOC103843869, LOC103843891, LOC103843955, LOC103843958, LOC103843965, LOC103843973,
LOC103844003, LOC103844010, LOC103844013, LOC103844014, LOC103844015, LOC103844019, LOC103844062, LOC103844063, LOC103844064, LOC103844067, LOC103844070, LOC103844080, LOC103844103, LOC103844108, LOC103844138, LOC103844149, LOC103844152, LOC103844162, LOC103844178, LOC103844196, LOC103844198, LOC103844221, LOC103844233, LOC103844234, LOC103844239,
LOC103844258, LOC103844259, LOC103844270, LOC103844283, LOC103844287, LOC103844297, LOC103844320, LOC103844323, LOC103844331, LOC103844332, LOC103844344, LOC103844351, LOC103844353, LOC103844362, LOC103844368, LOC103844370, LOC103844373, LOC103844377, LOC103844385, LOC103844391, LOC103844400, LOC103844401, LOC103844411, LOC103844426, LOC103844459,
LOC103844512, LOC103844513, LOC103844551, LOC103844556, LOC103844558, LOC103844560, LOC103844572, LOC103844582, LOC103844595, LOC103844603, LOC103844605, LOC103844610, LOC103844636, LOC103844642, LOC103844697, LOC103844699, LOC103844721, LOC103844725, LOC103844739, LOC103844756, LOC103844770, LOC103844776, LOC103844789, LOC103844794, LOC103844801,
LOC103844828, LOC103844845, LOC103844847, LOC103844851, LOC103844864, LOC103844868, LOC103844921, LOC103844958, LOC103844975, LOC103844997, LOC103845000, LOC103845001, LOC103845003, LOC103845025, LOC103845028, LOC103845035, LOC103845047, LOC103845049, LOC103845071, LOC103845084, LOC103845095, LOC103845099, LOC103845100, LOC103845117, LOC103845144,
LOC103845145, LOC103845166, LOC103845181, LOC103845183, LOC103845185, LOC103845218, LOC103845221, LOC103845226, LOC103845230, LOC103845235, LOC103845247, LOC103845248, LOC103845250, LOC103845252, LOC103845253, LOC103845265, LOC103845271, LOC103845276, LOC103845307, LOC103845327, LOC103845333, LOC103845384, LOC103845404, LOC103845412, LOC103845413,
LOC103845414, LOC103845415, LOC103845416, LOC103845434, LOC103845449, LOC103845474, LOC103845480, LOC103845511, LOC103845524, LOC103845546, LOC103845554, LOC103845608, LOC103845618, LOC103845623, LOC103845630, LOC103845631, LOC103845657, LOC103845685, LOC103845700, LOC103845706, LOC103845707, LOC103845710, LOC103845712, LOC103845721, LOC103845727,
LOC103845766, LOC103845772, LOC103845779, LOC103845788, LOC103845791, LOC103845804, LOC103845805, LOC103845807, LOC103845822, LOC103845826, LOC103845836, LOC103845841, LOC103845855, LOC103845875, LOC103845888, LOC103845891, LOC103845892, LOC103845896, LOC103845897, LOC103845904, LOC103845916, LOC103845930, LOC103845944, LOC103845968, LOC103845980,
LOC103846022, LOC103846023, LOC103846034, LOC103846056, LOC103846060, LOC103846072, LOC103846076, LOC103846080, LOC103846085, LOC103846098, LOC103846099, LOC103846119, LOC103846153, LOC103846176, LOC103846190, LOC103846192, LOC103846208, LOC103846211, LOC103846233, LOC103846234, LOC103846258, LOC103846261, LOC103846270, LOC103846285, LOC103846289,
LOC103846292, LOC103846293, LOC103846294, LOC103846299, LOC103846300, LOC103846305, LOC103846309, LOC103846334, LOC103846342, LOC103846352, LOC103846367, LOC103846374, LOC103846389, LOC103846400, LOC103846403, LOC103846430, LOC103846443, LOC103846463, LOC103846467, LOC103846468, LOC103846469, LOC103846473, LOC103846476, LOC103846498, LOC103846505,
LOC103846514, LOC103846516, LOC103846517, LOC103846520, LOC103846523, LOC103846524, LOC103846528, LOC103846535, LOC103846579, LOC103846584, LOC103846587, LOC103846641, LOC103846643, LOC103846676, LOC103846690, LOC103846694, LOC103846704, LOC103846714, LOC103846734, LOC103846735, LOC103846739, LOC103846753, LOC103846757, LOC103846786, LOC103846822,
LOC103846844, LOC103846856, LOC103846859, LOC103846873, LOC103846898, LOC103846906, LOC103846909, LOC103846913, LOC103846933, LOC103846943, LOC103846948, LOC103846949, LOC103846955, LOC103846968, LOC103846972, LOC103846975, LOC103846977, LOC103846984, LOC103846996, LOC103847043, LOC103847073, LOC103847083, LOC103847085, LOC103847086, LOC103847087,
LOC103847088, LOC103847090, LOC103847097, LOC103847119, LOC103847121, LOC103847123, LOC103847133, LOC103847139, LOC103847158, LOC103847159, LOC103847168, LOC103847174, LOC103847181, LOC103847184, LOC103847190, LOC103847201, LOC103847205, LOC103847210, LOC103847215, LOC103847225, LOC103847227, LOC103847236, LOC103847250, LOC103847264, LOC103847270,
LOC103847272, LOC103847273, LOC103847307, LOC103847308, LOC103847317, LOC103847325, LOC103847330, LOC103847338, LOC103847347, LOC103847360, LOC103847362, LOC103847368, LOC103847371, LOC103847376, LOC103847414, LOC103847417, LOC103847419, LOC103847420, LOC103847442, LOC103847452, LOC103847462, LOC103847475, LOC103847483, LOC103847487, LOC103847508,
LOC103847515, LOC103847521, LOC103847524, LOC103847541, LOC103847552, LOC103847555, LOC103847558, LOC103847575, LOC103847576, LOC103847578, LOC103847586, LOC103847595, LOC103847598, LOC103847659, LOC103847662, LOC103847670, LOC103847671, LOC103847690, LOC103847697, LOC103847716, LOC103847721, LOC103847761, LOC103847769, LOC103847772, LOC103847839,
LOC103847841, LOC103847861, LOC103847911, LOC103847914, LOC103847942, LOC103847962, LOC103847967, LOC103847968, LOC103847980, LOC103848014, LOC103848033, LOC103848055, LOC103848069, LOC103848078, LOC103848094, LOC103848142, LOC103848177, LOC103848180, LOC103848188, LOC103848195, LOC103848204, LOC103848214, LOC103848231, LOC103848245, LOC103848257,
LOC103848271, LOC103848285, LOC103848287, LOC103848330, LOC103848356, LOC103848389, LOC103848400, LOC103848406, LOC103848423, LOC103848425, LOC103848447, LOC103848455, LOC103848501, LOC103848504, LOC103848511, LOC103848523, LOC103848524, LOC103848533, LOC103848535, LOC103848559, LOC103848569, LOC103848574, LOC103848582, LOC103848593, LOC103848610,
LOC103848615, LOC103848631, LOC103848634, LOC103848635, LOC103848638, LOC103848676, LOC103848699, LOC103848711, LOC103848727, LOC103848731, LOC103848765, LOC103848773, LOC103848777, LOC103848799, LOC103848816, LOC103848827, LOC103848837, LOC103848853, LOC103848861, LOC103848862, LOC103848880, LOC103848884, LOC103848893, LOC103848908, LOC103848914,
LOC103848920, LOC103848933, LOC103848934, LOC103848947, LOC103848993, LOC103849000, LOC103849040, LOC103849056, LOC103849071, LOC103849104, LOC103849126, LOC103849153, LOC103849178, LOC103849191, LOC103849195, LOC103849197, LOC103849206, LOC103849211, LOC103849229, LOC103849243, LOC103849253, LOC103849273, LOC103849289, LOC103849290, LOC103849292,
LOC103849316, LOC103849359, LOC103849401, LOC103849421, LOC103849454, LOC103849459, LOC103849467, LOC103849498, LOC103849509, LOC103849537, LOC103849584, LOC103849596, LOC103849612, LOC103849634, LOC103849639, LOC103849640, LOC103849661, LOC103849665, LOC103849710, LOC103849728, LOC103849753, LOC103849767, LOC103849768, LOC103849773, LOC103849775,
LOC103849809, LOC103849810, LOC103849823, LOC103849829, LOC103849830, LOC103849859, LOC103849863, LOC103849864, LOC103849909, LOC103849936, LOC103849949, LOC103849952, LOC103849980, LOC103850040, LOC103850054, LOC103850073, LOC103850074, LOC103850076, LOC103850077, LOC103850087, LOC103850096, LOC103850098, LOC103850105, LOC103850130, LOC103850158,
LOC103850180, LOC103850226, LOC103850233, LOC103850236, LOC103850272, LOC103850285, LOC103850293, LOC103850296, LOC103850318, LOC103850334, LOC103850344, LOC103850359, LOC103850361, LOC103850368, LOC103850377, LOC103850396, LOC103850401, LOC103850402, LOC103850415, LOC103850429, LOC103850436, LOC103850471, LOC103850498, LOC103850513, LOC103850516,
LOC103850517, LOC103850533, LOC103850542, LOC103850545, LOC103850560, LOC103850561, LOC103850583, LOC103850584, LOC103850585, LOC103850586, LOC103850602, LOC103850610, LOC103850612, LOC103850613, LOC103850618, LOC103850620, LOC103850648, LOC103850652, LOC103850653, LOC103850674, LOC103850676, LOC103850677, LOC103850679, LOC103850680, LOC103850681,
LOC103850699, LOC103850700, LOC103850708, LOC103850721, LOC103850744, LOC103850769, LOC103850773, LOC103850780, LOC103850792, LOC103850793, LOC103850804, LOC103850821, LOC103850857, LOC103850862, LOC103850873, LOC103850883, LOC103850901, LOC103850909, LOC103850911, LOC103850913, LOC103850920, LOC103850925, LOC103850934, LOC103850953, LOC103850956,
LOC103850961, LOC103850966, LOC103850981, LOC103851009, LOC103851018, LOC103851021, LOC103851022, LOC103851028, LOC103851038, LOC103851044, LOC103851065, LOC103851066, LOC103851069, LOC103851070, LOC103851081, LOC103851096, LOC103851114, LOC103851121, LOC103851183, LOC103851184, LOC103851194, LOC103851196, LOC103851208, LOC103851210, LOC103851216,
LOC103851228, LOC103851234, LOC103851256, LOC103851261, LOC103851268, LOC103851269, LOC103851274, LOC103851287, LOC103851297, LOC103851298, LOC103851300, LOC103851301, LOC103851306, LOC103851314, LOC103851318, LOC103851319, LOC103851332, LOC103851333, LOC103851385, LOC103851388, LOC103851412, LOC103851414, LOC103851431, LOC103851432, LOC103851434,
LOC103851455, LOC103851458, LOC103851468, LOC103851473, LOC103851482, LOC103851524, LOC103851526, LOC103851531, LOC103851535, LOC103851538, LOC103851540, LOC103851541, LOC103851547, LOC103851552, LOC103851573, LOC103851595, LOC103851610, LOC103851631, LOC103851636, LOC103851642, LOC103851681, LOC103851691, LOC103851721, LOC103851724, LOC103851725,
LOC103851742, LOC103851746, LOC103851752, LOC103851757, LOC103851759, LOC103851765, LOC103851782, LOC103851788, LOC103851795, LOC103851798, LOC103851799, LOC103851800, LOC103851811, LOC103851867, LOC103851874, LOC103851903, LOC103851924, LOC103851952, LOC103851953, LOC103851973, LOC103851978, LOC103851988, LOC103851991, LOC103851996, LOC103852010,
LOC103852014, LOC103852053, LOC103852060, LOC103852069, LOC103852153, LOC103852164, LOC103852165, LOC103852171, LOC103852176, LOC103852235, LOC103852260, LOC103852272, LOC103852274, LOC103852275, LOC103852278, LOC103852343, LOC103852348, LOC103852375, LOC103852377, LOC103852380, LOC103852414, LOC103852424, LOC103852457, LOC103852481, LOC103852492,
LOC103852500, LOC103852532, LOC103852551, LOC103852552, LOC103852577, LOC103852584, LOC103852587, LOC103852628, LOC103852672, LOC103852714, LOC103852724, LOC103852725, LOC103852735, LOC103852743, LOC103852749, LOC103852780, LOC103852783, LOC103852792, LOC103852802, LOC103852811, LOC103852832, LOC103852845, LOC103852852, LOC103852855, LOC103852869,
LOC103852880, LOC103852906, LOC103852909, LOC103852919, LOC103852928, LOC103852944, LOC103852945, LOC103852968, LOC103852991, LOC103853018, LOC103853019, LOC103853027, LOC103853068, LOC103853075, LOC103853137, LOC103853164, LOC103853172, LOC103853195, LOC103853213, LOC103853218, LOC103853226, LOC103853229, LOC103853240, LOC103853265, LOC103853266,
LOC103853276, LOC103853299, LOC103853303, LOC103853329, LOC103853336, LOC103853337, LOC103853345, LOC103853367, LOC103853371, LOC103853382, LOC103853422, LOC103853434, LOC103853435, LOC103853457, LOC103853464, LOC103853469, LOC103853496, LOC103853504, LOC103853510, LOC103853545, LOC103853551, LOC103853559, LOC103853573, LOC103853578, LOC103853579,
LOC103853586, LOC103853592, LOC103853598, LOC103853641, LOC103853700, LOC103853736, LOC103853737, LOC103853748, LOC103853752, LOC103853757, LOC103853782, LOC103853789, LOC103853790, LOC103853817, LOC103853829, LOC103853830, LOC103853831, LOC103853843, LOC103853856, LOC103853857, LOC103853859, LOC103853864, LOC103853865, LOC103853871, LOC103853903,
LOC103853946, LOC103853990, LOC103853991, LOC103853997, LOC103854013, LOC103854078, LOC103854111, LOC103854114, LOC103854137, LOC103854138, LOC103854159, LOC103854160, LOC103854186, LOC103854213, LOC103854243, LOC103854266, LOC103854303, LOC103854311, LOC103854315, LOC103854317, LOC103854318, LOC103854344, LOC103854347, LOC103854349, LOC103854362,
LOC103854382, LOC103854407, LOC103854423, LOC103854427, LOC103854435, LOC103854436, LOC103854442, LOC103854449, LOC103854459, LOC103854460, LOC103854463, LOC103854464, LOC103854469, LOC103854470, LOC103854496, LOC103854501, LOC103854511, LOC103854514, LOC103854524, LOC103854547, LOC103854554, LOC103854560, LOC103854575, LOC103854579, LOC103854582,
LOC103854583, LOC103854624, LOC103854645, LOC103854654, LOC103854672, LOC103854676, LOC103854684, LOC103854694, LOC103854771, LOC103854779, LOC103854781, LOC103854795, LOC103854797, LOC103854804, LOC103854821, LOC103854850, LOC103854862, LOC103854863, LOC103854896, LOC103854898, LOC103854912, LOC103854914, LOC103854940, LOC103854942, LOC103854967,
LOC103854968, LOC103854978, LOC103854982, LOC103854992, LOC103855011, LOC103855039, LOC103855051, LOC103855058, LOC103855059, LOC103855068, LOC103855085, LOC103855090, LOC103855099, LOC103855111, LOC103855112, LOC103855115, LOC103855120, LOC103855123, LOC103855124, LOC103855131, LOC103855135, LOC103855136, LOC103855172, LOC103855195, LOC103855198,
LOC103855214, LOC103855215, LOC103855220, LOC103855230, LOC103855255, LOC103855258, LOC103855260, LOC103855275, LOC103855285, LOC103855290, LOC103855296, LOC103855308, LOC103855327, LOC103855344, LOC103855358, LOC103855375, LOC103855380, LOC103855399, LOC103855405, LOC103855408, LOC103855416, LOC103855425, LOC103855428, LOC103855445, LOC103855447,
LOC103855448, LOC103855455, LOC103855458, LOC103855478, LOC103855502, LOC103855517, LOC103855542, LOC103855544, LOC103855562, LOC103855574, LOC103855595, LOC103855636, LOC103855651, LOC103855654, LOC103855656, LOC103855666, LOC103855684, LOC103855686, LOC103855705, LOC103855710, LOC103855713, LOC103855714, LOC103855715, LOC103855724, LOC103855730,
LOC103855759, LOC103855760, LOC103855763, LOC103855785, LOC103855789, LOC103855793, LOC103855811, LOC103855833, LOC103855835, LOC103855847, LOC103855860, LOC103855867, LOC103855877, LOC103855880, LOC103855882, LOC103855899, LOC103855900, LOC103855911, LOC103855929, LOC103855936, LOC103855940, LOC103855944, LOC103855950, LOC103855973, LOC103855974,
LOC103855984, LOC103855991, LOC103856048, LOC103856055, LOC103856080, LOC103856098, LOC103856111, LOC103856120, LOC103856126, LOC103856135, LOC103856142, LOC103856166, LOC103856168, LOC103856225, LOC103856232, LOC103856249, LOC103856264, LOC103856268, LOC103856291, LOC103856301, LOC103856302, LOC103856304, LOC103856312, LOC103856326, LOC103856328,
LOC103856343, LOC103856346, LOC103856361, LOC103856362, LOC103856377, LOC103856378, LOC103856395, LOC103856405, LOC103856429, LOC103856430, LOC103856431, LOC103856434, LOC103856456, LOC103856461, LOC103856493, LOC103856511, LOC103856528, LOC103856545, LOC103856565, LOC103856576, LOC103856579, LOC103856586, LOC103856588, LOC103856593, LOC103856689,
LOC103856694, LOC103856715, LOC103856717, LOC103856720, LOC103856721, LOC103856750, LOC103856761, LOC103856800, LOC103856801, LOC103856814, LOC103856826, LOC103856830, LOC103856835, LOC103856858, LOC103856869, LOC103856893, LOC103856897, LOC103856901, LOC103856902, LOC103856952, LOC103856985, LOC103857007, LOC103857063, LOC103857066, LOC103857071,
LOC103857077, LOC103857079, LOC103857084, LOC103857128, LOC103857134, LOC103857146, LOC103857179, LOC103857182, LOC103857185, LOC103857198, LOC103857200, LOC103857201, LOC103857221, LOC103857222, LOC103857241, LOC103857242, LOC103857243, LOC103857305, LOC103857317, LOC103857321, LOC103857342, LOC103857361, LOC103857373, LOC103857379, LOC103857383,
LOC103857389, LOC103857402, LOC103857404, LOC103857406, LOC103857441, LOC103857487, LOC103857489, LOC103857520, LOC103857537, LOC103857555, LOC103857595, LOC103857597, LOC103857606, LOC103857607, LOC103857659, LOC103857671, LOC103857685, LOC103857686, LOC103857698, LOC103857702, LOC103857739, LOC103857745, LOC103857754, LOC103857775, LOC103857820,
LOC103857877, LOC103857884, LOC103857886, LOC103857938, LOC103857943, LOC103858048, LOC103858052, LOC103858066, LOC103858068, LOC103858108, LOC103858112, LOC103858114, LOC103858120, LOC103858123, LOC103858142, LOC103858196, LOC103858221, LOC103858235, LOC103858241, LOC103858246, LOC103858294, LOC103858307, LOC103858331, LOC103858341, LOC103858392,
LOC103858405, LOC103858415, LOC103858446, LOC103858470, LOC103858512, LOC103858515, LOC103858540, LOC103858562, LOC103858578, LOC103858580, LOC103858583, LOC103858600, LOC103858603, LOC103858621, LOC103858650, LOC103858653, LOC103858675, LOC103858678, LOC103858682, LOC103858685, LOC103858687, LOC103858689, LOC103858739, LOC103858779, LOC103858800,
LOC103858803, LOC103858823, LOC103858832, LOC103858836, LOC103858848, LOC103858863, LOC103858864, LOC103858883, LOC103858885, LOC103858887, LOC103858889, LOC103858892, LOC103858900, LOC103858915, LOC103858926, LOC103858947, LOC103858975, LOC103858979, LOC103858984, LOC103858995, LOC103859024, LOC103859040, LOC103859044, LOC103859047, LOC103859052,
LOC103859057, LOC103859060, LOC103859067, LOC103859086, LOC103859100, LOC103859102, LOC103859104, LOC103859109, LOC103859124, LOC103859125, LOC103859128, LOC103859132, LOC103859142, LOC103859143, LOC103859161, LOC103859166, LOC103859167, LOC103859174, LOC103859195, LOC103859197, LOC103859198, LOC103859205, LOC103859208, LOC103859213, LOC103859236,
LOC103859256, LOC103859260, LOC103859262, LOC103859267, LOC103859268, LOC103859270, LOC103859285, LOC103859286, LOC103859287, LOC103859288, LOC103859293, LOC103859294, LOC103859302, LOC103859307, LOC103859308, LOC103859319, LOC103859320, LOC103859322, LOC103859323, LOC103859327, LOC103859328, LOC103859331, LOC103859351, LOC103859358, LOC103859388,
LOC103859404, LOC103859409, LOC103859410, LOC103859411, LOC103859413, LOC103859414, LOC103859417, LOC103859418, LOC103859419, LOC103859439, LOC103859454, LOC103859466, LOC103859570, LOC103859582, LOC103859602, LOC103859609, LOC103859616, LOC103859623, LOC103859633, LOC103859653, LOC103859682, LOC103859687, LOC103859688, LOC103859689, LOC103859721,
LOC103859725, LOC103859748, LOC103859752, LOC103859754, LOC103859759, LOC103859761, LOC103859765, LOC103859770, LOC103859787, LOC103859799, LOC103859800, LOC103859808, LOC103859819, LOC103859825, LOC103859830, LOC103859834, LOC103859835, LOC103859855, LOC103859864, LOC103859886, LOC103859887, LOC103859890, LOC103859895, LOC103859949, LOC103859959
